MapMan bin: Enzyme classification > EC_1 oxidoreductases > EC_1.13 oxidoreductase acting on single donor with incorporation of molecular oxygen (oxygenase)
Species: Sorghum bicolor
Database: MapMan bin assignment (PLAZA 5.0)
Identifier: 50.1.12
Parent bin: Enzyme classification > EC_1 oxidoreductases

Genes assigned to this bin (8):
LOC110431916, LOC8056098, LOC8063420, LOC8064218, LOC8065259, LOC8070256, LOC8076652, LOC8078665
